A KEGG organism pathway
Organism: Enterococcus faecium Aus0085 (Prokaryotes > Bacteria > Bacilli > Enterococcus)
Genes are placed on KEGG's reference pathway by orthology. The organism may not use every step.

Reactions
  Benzoyl phosphate => Benzoate. Benzoyl phosphate + H2O <=> Benzoate + Orthophosphate (R01421, EC 3.6.1.7). Catalysed by acylphosphatase: acyP (EFAU085_01958).
  Benzamide => Benzoate. Benzamide + H2O <=> Benzoate + Ammonia (R05590, EC 3.5.1.4). Catalysed by amidase: EFAU085_01452.
  Gallate => 1,2,3-Trihydroxybenzene. Gallate <=> 1,2,3-Trihydroxybenzene + CO2 (R03247, EC 4.1.1.59). Catalysed by gallate decarboxylase subunit C: EFAU085_00361; gallate decarboxylase subunit B: EFAU085_00360; gallate decarboxylase subunit D: EFAU085_00359.

Name of this pathway: Aminobenzoate degradation - Enterococcus faecium Aus0085
KEGG pathway efau00627
Class: Metabolism > Xenobiotics biodegradation and metabolism
